Organism: Aquamicrobium lusatiense. Proteins placed by automatic annotation (unreviewed entries).

Sub-pathway: XMP from IMP
Step 1 of 1: IMP dehydrogenase (EC 1.1.1.205). Genes: guaB (HNR59_002391, A0A7W9S2S0)
  IMP + NAD(+) + H2O = XMP + NADH + H(+) [RHEA:11708]

Pathway: XMP biosynthesis via de novo pathway (purine metabolism) in Aquamicrobium lusatiense.
